Peptidoglycan biosynthesis in Asticcacaulis benevestitus DSM 16100 = ATCC BAA-896

Class: Cell wall biogenesis. Proteins placed by automatic annotation (unreviewed entries).

Member: UDP-N-acetylmuramate dehydrogenase (EC 1.3.1.98). Genes: murB (ABENE_08710, V4RME0)
  UDP-N-acetyl-alpha-D-muramate + NADP(+) = UDP-N-acetyl-3-O-(1-carboxyvinyl)-alpha-D-glucosamine + NADPH + H(+) [RHEA:12248]
Member: glutamate racemase (EC 5.1.1.3). Genes: murI (ABENE_05350, V4RRE7)
  L-glutamate = D-glutamate [RHEA:12813]
Member: UDP-N-acetylmuramoyl-L-alanine--D-glutamate ligase (EC 6.3.2.9). Genes: murD (ABENE_08655, V4PEQ4)
  UDP-N-acetyl-alpha-D-muramoyl-L-alanine + D-glutamate + ATP = UDP-N-acetyl-alpha-D-muramoyl-L-alanyl-D-glutamate + ADP + phosphate + H(+) [RHEA:16429]
Member: UDP-N-acetylglucosamine 1-carboxyvinyltransferase (EC 2.5.1.7). Genes: murA (ABENE_13510, V4PND1)
  phosphoenolpyruvate + UDP-N-acetyl-alpha-D-glucosamine = UDP-N-acetyl-3-O-(1-carboxyvinyl)-alpha-D-glucosamine + phosphate [RHEA:18681]
Member: UDP-N-acetylmuramate--L-alanine ligase (EC 6.3.2.8). Genes: murC (ABENE_08705, V4PER1)
  UDP-N-acetyl-alpha-D-muramate + L-alanine + ATP = UDP-N-acetyl-alpha-D-muramoyl-L-alanine + ADP + phosphate + H(+) [RHEA:23372]
Member: UDP-N-acetylmuramoyl-L-alanyl-D-glutamate--2,6-diaminopimelate ligase (EC 6.3.2.13). Genes: murE (ABENE_08630, V4PEQ0)
  UDP-N-acetyl-alpha-D-muramoyl-L-alanyl-D-glutamate + meso-2,6-diaminopimelate + ATP = UDP-N-acetyl-alpha-D-muramoyl-L-alanyl-gamma-D-glutamyl-meso-2,6-diaminopimelate + ADP + phosphate + H(+) [RHEA:23676]
Member: peptidoglycan glycosyltransferase (EC 2.4.99.28). Genes: ABENE_12710 (V4PSU5), ABENE_02185 (V4Q129), mtgA (ABENE_05870, V4Q157), mrdB (ABENE_00400, V4Q9S4), ABENE_05615 (V4RQ76)
  [GlcNAc-(1->4)-Mur2Ac(oyl-L-Ala-gamma-D-Glu-L-Lys-D-Ala-D-Ala)](n)-di-trans,octa-cis-undecaprenyl diphosphate + beta-D-GlcNAc-(1->4)-Mur2Ac(oyl-L-Ala-gamma-D-Glu-L-Lys-D-Ala-D-Ala)-di-trans,octa-cis-undecaprenyl diphosphate = [GlcNAc-(1->4)-Mur2Ac(oyl-L-Ala-gamma-D-Glu-L-Lys-D-Ala-D-Ala)](n+1)-di-trans,octa-cis-undecaprenyl diphosphate + di-trans,octa-cis-undecaprenyl diphosphate + H(+) [RHEA:23708]
Member: UDP-N-acetylmuramoyl-tripeptide--D-alanyl-D-alanine ligase (EC 6.3.2.10). Genes: murF (ABENE_08645, V4Q3K2)
  D-alanyl-D-alanine + UDP-N-acetyl-alpha-D-muramoyl-L-alanyl-gamma-D-glutamyl-meso-2,6-diaminopimelate + ATP = UDP-N-acetyl-alpha-D-muramoyl-L-alanyl-gamma-D-glutamyl-meso-2,6-diaminopimeloyl-D-alanyl-D-alanine + ADP + phosphate + H(+) [RHEA:28374]
Member: phospho-N-acetylmuramoyl-pentapeptide-transferase (EC 2.7.8.13). Genes: mraY (ABENE_08650, V4PVL8)
  UDP-N-acetyl-alpha-D-muramoyl-L-alanyl-gamma-D-glutamyl-meso-2,6-diaminopimeloyl-D-alanyl-D-alanine + di-trans,octa-cis-undecaprenyl phosphate = di-trans,octa-cis-undecaprenyl diphospho-N-acetyl-alpha-D-muramoyl-L-alanyl-D-glutamyl-meso-2,6-diaminopimeloyl-D-alanyl-D-alanine + UMP [RHEA:28386]
Member: undecaprenyldiphospho-muramoylpentapeptide beta-N-acetylglucosaminyltransferase (EC 2.4.1.227). Genes: murG (ABENE_08685, V4RMD5)
  di-trans,octa-cis-undecaprenyl diphospho-N-acetyl-alpha-D-muramoyl-L-alanyl-D-glutamyl-meso-2,6-diaminopimeloyl-D-alanyl-D-alanine + UDP-N-acetyl-alpha-D-glucosamine = di-trans,octa-cis-undecaprenyl diphospho-[N-acetyl-alpha-D-glucosaminyl-(1->4)]-N-acetyl-alpha-D-muramoyl-L-alanyl-D-glutamyl-meso-2,6-diaminopimeloyl-D-alanyl-D-alanine + UDP + H(+) [RHEA:31227]
Other members. Genes: ABENE_08600 (V4PVK7), ABENE_09875 (V4PW54), murJ (ABENE_10025, V4PW81)
